# Coenzyme metabolism > chlorophyll metabolism > chlorophyll biosynthesis > magnesium-chelatase complex > component CHLH

Organism: Lolium perenne
Source: MapMan bin assignment (PLAZA 5.0)

Genes assigned to this bin (1):
- V3.Lp_chr2_0G3348

Identifier: 7.13.1.1.2
Parent bin: Coenzyme metabolism > chlorophyll metabolism > chlorophyll biosynthesis > magnesium-chelatase complex
